Pathway: Glycosaminoglycan degradation - Hyla sarda (Sardinian treefrog)
KEGG pathway hsq00531
Organism: Hyla sarda (Sardinian treefrog) (Eukaryotes > Animals > Amphibians > Anura)
Projected from a reference pathway through KEGG orthologs, so not all of it need apply to this organism.
Only part of this genome's gene assignments is listed here.
Class: Metabolism > Glycan biosynthesis and metabolism

Reactions:
  Heparan sulfate <=> (GlcA)2 (GlcN)1 (GlcNAc)1 (LIdoA)1 (S)4. Heparan sulfate + H2O <=> Heparan sulfate + G13034 (R07811, EC 3.2.1.-). Catalysed by heparanase 2: HPSE2 (130282920).
  (GlcA)2 (GlcN)1 (GlcNAc)1 (S)3 => (GlcA)2 (GlcN)1 (GlcNAc)1 (S)2. G13036 + H2O <=> G13037 + Sulfate (R07814, EC 3.10.1.1). Catalysed by N-sulfoglucosamine sulfohydrolase: SGSH (130363114).
  (GlcA)1 (GlcNAc)1 (S)1 => (GlcA)1 (GlcNAc)1. G09660 + H2O <=> G02632 + Sulfate (R07819, EC 3.1.6.14). Catalysed by N-acetylglucosamine-6-sulfatase: GNS (130369245).
  (Gal)1 (GlcNAc)2 (S)2 => (Gal)1 (GlcNAc)2 (S)1. G13073 + H2O <=> G13074 + Sulfate (R07808, EC 3.1.6.14). Catalysed by N-acetylglucosamine-6-sulfatase: GNS.
